Molybdopterin biosynthesis in Paraburkholderia largidicola

Class: Cofactor biosynthesis. Proteins placed by automatic annotation (unreviewed entries).

Member: molybdopterin synthase (EC 2.8.1.12). Genes: moaE (PPGU16_16650, A0A7I8BJJ6)
  2 [molybdopterin-synthase sulfur-carrier protein]-C-terminal-Gly-aminoethanethioate + cyclic pyranopterin phosphate + H2O = molybdopterin + 2 [molybdopterin-synthase sulfur-carrier protein]-C-terminal Gly-Gly + 2 H(+) [RHEA:26333]
Member: molybdopterin adenylyltransferase (EC 2.7.7.75). Genes: mogA (PPGU16_08500, A0A7I8BH41)
  molybdopterin + ATP + H(+) = adenylyl-molybdopterin + diphosphate [RHEA:31331]
Member: molybdopterin molybdotransferase (EC 2.10.1.1). Genes: PPGU16_08900 (A0A7I8BH78), moeA (PPGU16_16670, A0A7I8BKC4)
  adenylyl-molybdopterin + molybdate = Mo-molybdopterin + AMP + H(+) [RHEA:35047]
Member: GTP 3',8-cyclase (EC 4.1.99.22). Genes: moaA (PPGU16_08920, A0A7I8BH34)
  GTP + AH2 + S-adenosyl-L-methionine = (8S)-3',8-cyclo-7,8-dihydroguanosine 5'-triphosphate + 5'-deoxyadenosine + L-methionine + A + H(+) [RHEA:49576]
Member: cyclic pyranopterin monophosphate synthase (EC 4.6.1.17). Genes: moaC (PPGU16_04840, A0A7I8BFW3)
  (8S)-3',8-cyclo-7,8-dihydroguanosine 5'-triphosphate = cyclic pyranopterin phosphate + diphosphate [RHEA:49580]
